Organism: Zea mays Tzi8
Source: MaizeGDB_E2P2_Tzi8 E2P2 pathway table (computationally predicted pathway/genome database)

Steps:
1. a CDP-diacylglycerol + myo-inositol => a 1-phosphatidyl-1D-myo-inositol + CMP + H+ (EC 2.7.8.11)
   enzyme: CDP-diacylglycerol--inositol 3-phosphatidyltransferase, encoded by Zm00042ab011500, Zm00042ab286950, Zm00042ab407750
2. a 1-phosphatidyl-1D-myo-inositol + ATP => a 1-phosphatidyl-1D-myo-inositol 4-phosphate + ADP + H+ (EC 2.7.1.67)
   enzyme: 1-phosphatidylinositol 4-kinase, encoded by Zm00042ab005460, Zm00042ab027790, Zm00042ab029610, Zm00042ab073380, Zm00042ab101490, Zm00042ab103830, Zm00042ab131880, Zm00042ab148040, Zm00042ab174010, Zm00042ab221480, Zm00042ab225870, Zm00042ab249670, Zm00042ab290810, Zm00042ab298220, Zm00042ab331080, Zm00042ab348140, Zm00042ab361000, Zm00042ab367540, Zm00042ab397970, Zm00042ab400060, Zm00042ab401910, Zm00042ab454200
3. a 1-phosphatidyl-1D-myo-inositol 4-phosphate + ATP => a 1-phosphatidyl-1D-myo-inositol 4,5-bisphosphate + ADP + H+ (EC 2.7.1.68)
   enzyme: 1-phosphatidylinositol-4-phosphate 5-kinase, encoded by Zm00042ab011990, Zm00042ab017830, Zm00042ab017840, Zm00042ab024160, Zm00042ab038700, Zm00042ab045550, Zm00042ab055690, Zm00042ab055940, Zm00042ab095670, Zm00042ab102840, Zm00042ab113530, Zm00042ab129160, Zm00042ab146150, Zm00042ab226100, Zm00042ab230250, Zm00042ab238830, Zm00042ab329870, Zm00042ab335850, Zm00042ab344740, Zm00042ab408540, Zm00042ab412240
4. a 1-phosphatidyl-1D-myo-inositol 5-phosphate + ATP => a 1-phosphatidyl-1D-myo-inositol 4,5-bisphosphate + ADP + H+ (EC 2.7.1.149)
   no enzyme is linked to this step in the database
5. a 1-phosphatidyl-1D-myo-inositol 4,5-bisphosphate + H2O => a 1,2-diacyl-sn-glycerol + D-myo-inositol (1,4,5)-trisphosphate + H+ (EC 3.1.4.11)
   enzyme: phosphoinositide phospholipase C, encoded by Zm00042ab014020, Zm00042ab114780, Zm00042ab238720, Zm00042ab238730, Zm00042ab412120
   follows step 3

Genes (51): Zm00042ab011500, Zm00042ab286950, Zm00042ab407750, Zm00042ab005460, Zm00042ab027790, Zm00042ab029610, Zm00042ab073380, Zm00042ab101490, Zm00042ab103830, Zm00042ab131880, Zm00042ab148040, Zm00042ab174010, Zm00042ab221480, Zm00042ab225870, Zm00042ab249670, Zm00042ab290810, Zm00042ab298220, Zm00042ab331080, Zm00042ab348140, Zm00042ab361000, Zm00042ab367540, Zm00042ab397970, Zm00042ab400060, Zm00042ab401910, Zm00042ab454200, Zm00042ab011990, Zm00042ab017830, Zm00042ab017840, Zm00042ab024160, Zm00042ab038700, Zm00042ab045550, Zm00042ab055690, Zm00042ab055940, Zm00042ab095670, Zm00042ab102840, Zm00042ab113530, Zm00042ab129160, Zm00042ab146150, Zm00042ab226100, Zm00042ab230250, Zm00042ab238830, Zm00042ab329870, Zm00042ab335850, Zm00042ab344740, Zm00042ab408540, Zm00042ab412240, Zm00042ab014020, Zm00042ab114780, Zm00042ab238720, Zm00042ab238730, Zm00042ab412120

Pathway name: D-myo-inositol (1,4,5)-trisphosphate biosynthesis

Identifier: PWY-6351
Synonyms: IP3 biosynthesis
Pathway class: Cyclitol Biosynthesis
Linked pathways: D-myo-inositol (1,4,5)-trisphosphate -> D-myo-inositol (1,3,4)-trisphosphate biosynthesis; myo-inositol -> myo-inositol biosynthesis
Evidence in the reference record: computational

Summary (from the reference record of this pathway):
General Background myo-Inositol-containing phospholipids play an important role in the control of cellular functions within eukaryotic cells, being part of the intracellular signal transductions pathways from various regulators, including hormones, neurotransmitters, growth factors, and serum [PMID 164246]. When these regulators interact with their receptors in cell membranes, they induce the hydrolysis of certain phosphoinositides to produce second messenger molecules. A particularly important reaction is the cleavage of 1-phosphatidyl-1D-myo-inositol 4,5-bisphosphate, which produces two important secondary messaengers. One of the cleavage products, D-myo-inositol (1,4,5)-trisphosphate, mobilizes Ca2+ ions from intracellular vesicular stores [PMID 6605482, 6146314] while the other product, 1,2-diacyl-sn-glycerol, activates protein kinase C [PMID 438153, 6232463], resulting in a variety of biochemical and pharmacological responses. The second messengers derived from inositol phospholipids are crucial for initiation of cellular activation, proliferation, differentiation and apoptosis. Variability in the sensitivity of individual receptors to D-myo-inositol (1,4,5)-trisphosphate is a key factor that determines whether transient fluxes of Ca2+ release are destined to remain a localized phenomenon, or instead are recruited to produce calcium waves that sweep across the cell. About This Pathway Phosphatidylinositol is synthesized from CDP-diacylglycerol and myo-inositol by phosphatidylinositol synthase. This compound can be phosphorylated by several kinases. In this pathway, it is converted by phosphatidylinositol 4-kinase enzymes to phosphatidylinositol 4-phosphate, which is phosphorylated again by phosphatidylinositol-4-phosphate 5-kinases to form phosphatidylinositol 4,5-bisphosphate. Even though it has been shown that phosphatidylinositol 4,5-bisphosphate is also synthesized from phosphatidylinositol 5-phosphate [PMID 9367159], it is generally accepted that the majority of the phosphatidylinositol 4,5-bisphosphate in mammalian cells comes from phosphatidylinositol 4-phosphate phosphorylation [PMID 12897244]. The last step in this pathway, which is the most important, is catalyzed by phospholipase C enzymes. These enzymes, acting in response to receptor activation, cleave phosphatidylinositol-4,5-bisphosphate to 1,2-diacylglycerol (DAG) and D-myo-inositol (1,4,5)-trisphosphate (IP3). This signal transduction pathway is common to all eukaryotes, and these enzymes are found from yeast to mammals [PMID 4301226]. However, while yeast only have one or two isoform for each enzyme, mammals have very many isoforms (not all of which are presented here) that are expressed in different tissues and under different circumstances. The presence of so many isoforms enables the transducton of multiple signals without interference in complex networks of signaling cascades that are not yet well understood [PMID 18341203]. For example, humans have at least four isoforms of phosphatidylinositol 4-kinase, four isoforms of phosphatidylinositol-4-phosphate 5-kinase, and eleven isoforms of phospholipase C enzymes that belong to at least six distinct classes [PMID 11395409, 12117804, 17895620].
